Pathway: Arginine biosynthesis - Baumannia cicadellinicola Hc (Homalodisca coagulata)
KEGG pathway bci00220
Organism: Baumannia cicadellinicola Hc (Homalodisca coagulata) (Prokaryotes > Bacteria > other Gammaproteobacteria > Palibaumannia)
Derived from the reference map by orthology, which does not show that the pathway is active here.
Class: Metabolism > Amino acid metabolism

[Reactions]
L-Glutamine => Carbamoyl phosphate. 2 ATP + L-Glutamine + HCO3- + H2O <=> 2 ADP + Orthophosphate + L-Glutamate + Carbamoyl phosphate (R00575, EC 6.3.5.5). Catalysed by carbamoyl-phosphate synthase large subunit: carB (BCI_0560); carbamoyl-phosphate synthase small subunit: carA (BCI_0559).
L-Glutamine => Ammonia. L-Glutamine + H2O <=> L-Glutamate + Ammonia (R00256, EC 6.3.5.5). Catalysed by carbamoyl-phosphate synthase large subunit: carB; carbamoyl-phosphate synthase small subunit: carA.
2-Oxoglutarate => L-Glutamate. L-Aspartate + 2-Oxoglutarate <=> Oxaloacetate + L-Glutamate (R00355, EC 2.6.1.1). Catalysed by aspartate aminotransferase: aspC (BCI_0407).
